Amino acids and related molecules in Thermobispora bispora DSM 43833
Subsystem of EMBL GEMs Thermobispora bispora DSM 43833, a genome-scale metabolic model of Thermobispora bispora DSM 43833. It holds 7 reactions and 5 genes.
The model file names no subsystems; reactions are grouped by the subsystem or pathway that their identifiers have in BiGG, VMH, KEGG or MetaCyc, so a group may be only a fragment of its pathway.

- D-Alanyl-D-alanine + H2O → 2 D-Alanine in the extracellular space. D alanyl aminopeptidase (EC 3.4.13.22), encoded by WP_041431613.1.
- (R)-2,3-Dihydroxy-3-methylpentanoate → H2O + R 2 Oxo 3 methylpentanoate in the cytosol. Dihydroxy acid dehydratase  2 3 dihydroxy 3 methylpentanoate, no gene assigned.
- H2O + L-Isoleucine + NAD+ ⇌ H+ + NADH + Ammonium + R 2 Oxo 3 methylpentanoate in the cytosol. Isoleucine dehydrogenase (EC 1.4.1.20, 1.4.1.9), encoded by WP_083785293.1.
- Reduced glutathione + H2O ⇌ Cys-Gly + L-Glutamate in the extracellular space. Gamma glutamyltransferase (EC 3.4.19, 3.4.19.13), encoded by WP_013131082.1.
- H2O + 4-Imidazolone-5-propanoate → N-Formimidoyl-L-glutamate in the cytosol. Imidazolonepropionase (EC 3.5.2, 3.5.2.7), encoded by WP_013131222.1.
- 2-Oxoglutarate + L Ornithine → L-Glutamate + L-Glutamate 5-semialdehyde in the cytosol. Ornithine transaminase (EC 2.6.1.13), encoded by WP_013131423.1.
- N2-Acetyl-L-ornithine + L-Glutamate ⇌ N-Acetyl-L-glutamate + L Ornithine in the cytosol. Ornithine transacetylase (EC 2.3.1.35), no gene assigned.